# RNA biosynthesis > RNA polymerase II-dependent transcription > transcription initiation > TFIIh basal transcription factor complex > CAK kinase module

Organism: Carica papaya
Source: MapMan bin assignment (PLAZA 5.0)

RNA biosynthesis > RNA polymerase II-dependent transcription > transcription initiation > TFIIh basal transcription factor complex > CAK kinase module > cyclin component (1):
Cpa.g.sc28.137

RNA biosynthesis > RNA polymerase II-dependent transcription > transcription initiation > TFIIh basal transcription factor complex > CAK kinase module > cyclin-dependent kinase component (2):
Cpa.g.sc170.18, Cpa.g.sc3.443

RNA biosynthesis > RNA polymerase II-dependent transcription > transcription initiation > TFIIh basal transcription factor complex > CAK kinase module > scaffolding component TFB3 (1):
Cpa.g.sc199.22

Identifier: 15.3.3.5.2
Parent bin: RNA biosynthesis > RNA polymerase II-dependent transcription > transcription initiation > TFIIh basal transcription factor complex
Child terms with annotated genes: RNA biosynthesis > RNA polymerase II-dependent transcription > transcription initiation > TFIIh basal transcription factor complex > CAK kinase module > cyclin component (1); RNA biosynthesis > RNA polymerase II-dependent transcription > transcription initiation > TFIIh basal transcription factor complex > CAK kinase module > cyclin-dependent kinase component (2); RNA biosynthesis > RNA polymerase II-dependent transcription > transcription initiation > TFIIh basal transcription factor complex > CAK kinase module > scaffolding component TFB3 (1)
